AGE-RAGE signaling pathway in diabetic complications in Komagataella phaffii GS115
Subsystem of ecModel_batch_improved (Yeast-Species-GEMs, ec_Komagataella_pastoris_GEM), a genome-scale metabolic model of Komagataella phaffii GS115. It holds 16 reactions and 1 gene.

- H2O + 1-phosphatidyl-1D-myo-inositol 4,5-bisphosphate (1-16:0, 2-16:1) + 3.2023e-07 prot_C4R8N7 -> H+ + diglyceride (1-16:0, 2-16:1) + 1D-myo-inositol 1,4,5-trisphosphate in the cytoplasm. PI 4,5-P2 phospholipase C (1-16:0, 2-16:1), cytoplasm (No1), encoded by PAS_chr4_0700.
- H2O + 1-phosphatidyl-1D-myo-inositol 4,5-bisphosphate (1-16:1, 2-16:1) + 3.2023e-07 prot_C4R8N7 -> H+ + 1D-myo-inositol 1,4,5-trisphosphate + diglyceride (1-16:1, 2-16:1) in the cytoplasm. PI 4,5-P2 phospholipase C (1-16:1, 2-16:1), cytoplasm (No1), encoded by PAS_chr4_0700.
- H2O + 1-phosphatidyl-1D-myo-inositol 4,5-bisphosphate (1-18:0, 2-16:1) + 3.2023e-07 prot_C4R8N7 -> H+ + 1D-myo-inositol 1,4,5-trisphosphate + diglyceride (1-18:0, 2-16:1) in the cytoplasm. PI 4,5-P2 phospholipase C (1-18:0, 2-16:1), cytoplasm (No1), encoded by PAS_chr4_0700.
- H2O + 1-phosphatidyl-1D-myo-inositol 4,5-bisphosphate (1-18:1, 2-16:1) + 3.2023e-07 prot_C4R8N7 -> H+ + 1D-myo-inositol 1,4,5-trisphosphate + diglyceride (1-18:1, 2-16:1) in the cytoplasm. PI 4,5-P2 phospholipase C (1-18:1, 2-16:1), cytoplasm (No1), encoded by PAS_chr4_0700.
- H2O + 1-phosphatidyl-1D-myo-inositol 4,5-bisphosphate (1-16:0, 2-18:1) + 3.2023e-07 prot_C4R8N7 -> H+ + 1D-myo-inositol 1,4,5-trisphosphate + diglyceride (1-16:0, 2-18:1) in the cytoplasm. PI 4,5-P2 phospholipase C (1-16:0, 2-18:1), cytoplasm (No1), encoded by PAS_chr4_0700.
- H2O + 1-phosphatidyl-1D-myo-inositol 4,5-bisphosphate (1-16:1, 2-18:1) + 3.2023e-07 prot_C4R8N7 -> H+ + 1D-myo-inositol 1,4,5-trisphosphate + diglyceride (1-16:1, 2-18:1) in the cytoplasm. PI 4,5-P2 phospholipase C (1-16:1, 2-18:1), cytoplasm (No1), encoded by PAS_chr4_0700.
- H2O + 1-phosphatidyl-1D-myo-inositol 4,5-bisphosphate (1-18:0, 2-18:1) + 3.2023e-07 prot_C4R8N7 -> H+ + 1D-myo-inositol 1,4,5-trisphosphate + diglyceride (1-18:0, 2-18:1) in the cytoplasm. PI 4,5-P2 phospholipase C (1-18:0, 2-18:1), cytoplasm (No1), encoded by PAS_chr4_0700.
- H2O + 1-phosphatidyl-1D-myo-inositol 4,5-bisphosphate (1-18:1, 2-18:1) + 3.2023e-07 prot_C4R8N7 -> H+ + 1D-myo-inositol 1,4,5-trisphosphate + diglyceride (1-18:1, 2-18:1) in the cytoplasm. PI 4,5-P2 phospholipase C (1-18:1, 2-18:1), cytoplasm (No1), encoded by PAS_chr4_0700.
- H2O [nucleus] + 1-phosphatidyl-1D-myo-inositol 4,5-bisphosphate (1-16:0, 2-16:1) [nucleus] + 3.2023e-07 prot_C4R8N7 [cytoplasm] -> 1D-myo-inositol 1,4,5-trisphosphate [nucleus] + H+ [nucleus] + diglyceride (1-16:0, 2-16:1) [nucleus]. PI 4,5-P2 phospholipase C (1-16:0, 2-16:1), nucleus (No1), encoded by PAS_chr4_0700.
- H2O [nucleus] + 1-phosphatidyl-1D-myo-inositol 4,5-bisphosphate (1-16:1, 2-16:1) [nucleus] + 3.2023e-07 prot_C4R8N7 [cytoplasm] -> 1D-myo-inositol 1,4,5-trisphosphate [nucleus] + H+ [nucleus] + diglyceride (1-16:1, 2-16:1) [nucleus]. PI 4,5-P2 phospholipase C (1-16:1, 2-16:1), nucleus (No1), encoded by PAS_chr4_0700.
- H2O [nucleus] + 1-phosphatidyl-1D-myo-inositol 4,5-bisphosphate (1-18:0, 2-16:1) [nucleus] + 3.2023e-07 prot_C4R8N7 [cytoplasm] -> 1D-myo-inositol 1,4,5-trisphosphate [nucleus] + H+ [nucleus] + diglyceride (1-18:0, 2-16:1) [nucleus]. PI 4,5-P2 phospholipase C (1-18:0, 2-16:1), nucleus (No1), encoded by PAS_chr4_0700.
- H2O [nucleus] + 1-phosphatidyl-1D-myo-inositol 4,5-bisphosphate (1-18:1, 2-16:1) [nucleus] + 3.2023e-07 prot_C4R8N7 [cytoplasm] -> 1D-myo-inositol 1,4,5-trisphosphate [nucleus] + H+ [nucleus] + diglyceride (1-18:1, 2-16:1) [nucleus]. PI 4,5-P2 phospholipase C (1-18:1, 2-16:1), nucleus (No1), encoded by PAS_chr4_0700.
- H2O [nucleus] + 1-phosphatidyl-1D-myo-inositol 4,5-bisphosphate (1-16:0, 2-18:1) [nucleus] + 3.2023e-07 prot_C4R8N7 [cytoplasm] -> 1D-myo-inositol 1,4,5-trisphosphate [nucleus] + H+ [nucleus] + diglyceride (1-16:0, 2-18:1) [nucleus]. PI 4,5-P2 phospholipase C (1-16:0, 2-18:1), nucleus (No1), encoded by PAS_chr4_0700.
- H2O [nucleus] + 1-phosphatidyl-1D-myo-inositol 4,5-bisphosphate (1-16:1, 2-18:1) [nucleus] + 3.2023e-07 prot_C4R8N7 [cytoplasm] -> 1D-myo-inositol 1,4,5-trisphosphate [nucleus] + H+ [nucleus] + diglyceride (1-16:1, 2-18:1) [nucleus]. PI 4,5-P2 phospholipase C (1-16:1, 2-18:1), nucleus (No1), encoded by PAS_chr4_0700.
- H2O [nucleus] + 1-phosphatidyl-1D-myo-inositol 4,5-bisphosphate (1-18:0, 2-18:1) [nucleus] + 3.2023e-07 prot_C4R8N7 [cytoplasm] -> 1D-myo-inositol 1,4,5-trisphosphate [nucleus] + H+ [nucleus] + diglyceride (1-18:0, 2-18:1) [nucleus]. PI 4,5-P2 phospholipase C (1-18:0, 2-18:1), nucleus (No1), encoded by PAS_chr4_0700.
- H2O [nucleus] + 1-phosphatidyl-1D-myo-inositol 4,5-bisphosphate (1-18:1, 2-18:1) [nucleus] + 3.2023e-07 prot_C4R8N7 [cytoplasm] -> 1D-myo-inositol 1,4,5-trisphosphate [nucleus] + H+ [nucleus] + diglyceride (1-18:1, 2-18:1) [nucleus]. PI 4,5-P2 phospholipase C (1-18:1, 2-18:1), nucleus (No1), encoded by PAS_chr4_0700.